Purine nucleoside salvage in Pedococcus dokdonensis

Class: Purine metabolism. Proteins placed by automatic annotation (unreviewed entries).

Member: purine-nucleoside phosphorylase (EC 2.4.2.1). Genes: SAMN04489867_2327 (A0A1H0SEL3)
  a purine D-ribonucleoside + phosphate = a purine nucleobase + alpha-D-ribose 1-phosphate [RHEA:19805]
Member: purine-nucleoside phosphorylase (EC 2.4.2.1). Genes: SAMN04489867_2002 (A0A1H0RKL3)
  a purine 2'-deoxy-D-ribonucleoside + phosphate = a purine nucleobase + 2-deoxy-alpha-D-ribose 1-phosphate [RHEA:36431]
